Malonyl-CoA biosynthesis in Gellertiella hungarica

Class: Lipid metabolism. Proteins placed by automatic annotation (unreviewed entries).

Sub-pathway: malonyl-CoA from acetyl-CoA
Step 1 of 1: biotin carboxylase (EC 6.3.4.14). Genes: GGR23_003952 (A0A7W6J8H7)
  N(6)-biotinyl-L-lysyl-[protein] + hydrogencarbonate + ATP = N(6)-carboxybiotinyl-L-lysyl-[protein] + ADP + phosphate + H(+) [RHEA:13501]
Step 1 of 1: acetyl-CoA carboxytransferase (EC 2.1.3.15). Genes: accA (GGR23_002350, A0A7W6J5H4), accD (GGR23_004102, A0A7W6NLU4)
  N(6)-carboxybiotinyl-L-lysyl-[protein] + acetyl-CoA = N(6)-biotinyl-L-lysyl-[protein] + malonyl-CoA [RHEA:54728]
